Organism: Canis lupus familiaris

Receptors in cell-cell communication lists:
1. ITGAM: listed by ConnectomeDB2025; inferred from the human pair; PMID 12208882, 16093349
2. ITGB2: listed by ConnectomeDB2025; inferred from the human pair; PMID 12208882, 16093349
3. JAM2: listed by ConnectomeDB2025; inferred from the human pair; PMID 24357068
4. [this ligand]: listed by ConnectomeDB2025; inferred from the human pair; PMID 16118203

Ligand: JAM3